L-tryptophan biosynthesis in Arthrobacter globiformis NBRC 12137

Class: Amino-acid biosynthesis. Proteins placed by automatic annotation (unreviewed entries).

Sub-pathway: L-tryptophan from chorismate
Step 1 of 5: anthranilate synthase (EC 4.1.3.27). Genes: trpE (ARGLB_040_00020, H0QL48)
  chorismate + L-glutamine = anthranilate + pyruvate + L-glutamate + H(+) [RHEA:21732]
Step 2 of 5: anthranilate phosphoribosyltransferase (EC 2.4.2.18). Genes: trpD (ARGLB_039_01280, H0QL39)
  N-(5-phospho-beta-D-ribosyl)anthranilate + diphosphate = 5-phospho-alpha-D-ribose 1-diphosphate + anthranilate [RHEA:11768]
Step 3 of 5: phosphoribosylanthranilate isomerase (EC 5.3.1.24). Genes: trpF (ARGLB_073_00410, H0QNX1)
  N-(5-phospho-beta-D-ribosyl)anthranilate = 1-(2-carboxyphenylamino)-1-deoxy-D-ribulose 5-phosphate [RHEA:21540]
Step 4 of 5: indole-3-glycerol-phosphate synthase (EC 4.1.1.48). Genes: trpC (ARGLB_040_00050, H0QL51)
  1-(2-carboxyphenylamino)-1-deoxy-D-ribulose 5-phosphate + H(+) = (1S,2R)-1-C-(indol-3-yl)glycerol 3-phosphate + CO2 + H2O [RHEA:23476]
Step 5 of 5: tryptophan synthase (EC 4.2.1.20). Genes: trpB (ARGLB_040_00060, H0QL52), trpA (ARGLB_040_00070, H0QL53)
  (1S,2R)-1-C-(indol-3-yl)glycerol 3-phosphate + L-serine = D-glyceraldehyde 3-phosphate + L-tryptophan + H2O [RHEA:10532]
